Clusters of the STRING functional association network
Organism: Caenorhabditis elegans

Worm-specific (usually) N-terminal domain, and Protein of unknown function DUF273: C01G5.4, C09B9.7, F46F5.14, H06I04.5, T11F8.4, Y48G1C.5, ZK673.6
Mostly uncharacterized, incl. Mitochondrial fatty acid beta-oxidation of unsaturated fatty acids, and Amino-acid transport: B0379.7, C34F11.1, C43G2.3, ttbk-3, F40H6.1, acdh-8, R102.8, snf-5, Y57G7A.5, try-7, ZK1225.5
Mixed, incl. Mitochondrial fatty acid beta-oxidation of unsaturated fatty acids, and Amino-acid transport: B0379.7, C43G2.3, F40H6.1, acdh-8, snf-5
Mixed, incl. Serotonin and melatonin biosynthesis, and Peptidase S1A, chymotrypsin family: C01G10.1, F56H1.3, M70.2, T21E12.3, T28D9.9, Y45F10C.1
Uncharacterized: B0261.5, F22D3.4, F35H8.1, T05C12.9, Y47D9A.5
Mostly uncharacterized, incl. Protein tyrosine phosphatase, catalytic domain motif: C47A4.5, F26B1.1, F47B3.2, K01D12.7, Y43F8C.9, Y45F10B.3
Mixed, incl. Cadherin, and KIX domain: F53H4.6, K03H1.11, cdh-7, cbp-1, chd-7, T23H2.3
Mixed, incl. Tetraspanin, EC2 domain superfamily, and Enone reductase activity: B0496.1, B0496.6, C14A4.8, ttr-9, C53B4.2, tsp-19, F26F12.2, tsp-18, K05F1.1, K06A1.2, T21E12.5, W06F12.3, ZK1251.3, ZK666.8
Mixed, incl. Enone reductase activity, and Transthyretin-like family: C14A4.8, ttr-9, K06A1.2, ZK1251.3, ZK666.8
Mixed, incl. Domain of unknown function DX, and Protein of unknown function DUF851: B0496.1, C53B4.2, F26F12.2, K05F1.1, T21E12.5
Mostly uncharacterized, incl. PapD-like superfamily, and Activin types I and II receptor domain: AC3.12, C05B5.12, C14A6.5, C14A6.7, C15H11.13, C17C3.11, C28F5.1, C55C2.4, D1081.10, D1081.11, F02C9.1, F10G7.12, F36H2.6, F44F4.9, F46A8.6, F49D11.7, F56D6.12, F56D6.18, F56F4.4, ttr-56, H38K22.7, K07F5.17, K12C11.5, M02G9.4, M03E7.3, M05B5.7, R155.5, T04B2.8, T10E9.6, T25E12.16, W01B6.4, W03D8.1, Y23H5B.12, Y39F10C.3, Y50E8A.2, Y53C10A.15, clec-260, Y66A7A.9, Y67D8B.3, Y69A2AR.47, Y71A12B.23, ZK353.3
Mostly uncharacterized, incl. Heat shock factor, and Activin types I and II receptor domain: AC3.12, C05B5.12, C14A6.5, C14A6.7, C15H11.13, C17C3.11, C28F5.1, C55C2.4, D1081.10, D1081.11, F02C9.1, F10G7.12, F36H2.6, F44F4.9, F46A8.6, F49D11.7, F56D6.12, F56D6.18, F56F4.4, ttr-56, H38K22.7, K07F5.17, K12C11.5, M03E7.3, R155.5, T04B2.8, T10E9.6, T25E12.16, W01B6.4, Y23H5B.12, Y39F10C.3, Y53C10A.15, Y66A7A.9, Y67D8B.3, Y69A2AR.47, ZK353.3
Mostly uncharacterized, incl. Heat shock factor, and Activin types I and II receptor domain: AC3.12, C05B5.12, C17C3.11, C55C2.4, D1081.10, D1081.11, F36H2.6, F44F4.9, F49D11.7, F56D6.12, F56F4.4, ttr-56, H38K22.7, K07F5.17, M03E7.3, R155.5, T04B2.8, T10E9.6, Y23H5B.12, Y39F10C.3, Y53C10A.15, Y66A7A.9, ZK353.3
Mostly uncharacterized, incl. Heat shock factor, and Activin types I and II receptor domain: AC3.12, C05B5.12, C17C3.11, C55C2.4, F36H2.6, F44F4.9, F56F4.4, ttr-56, K07F5.17, M03E7.3, T04B2.8, T10E9.6, Y23H5B.12, Y53C10A.15, ZK353.3
Mixed, incl. Heat shock factor, and Uncharacterized protein ZC21.8: C05B5.12, C55C2.4, F44F4.9, ttr-56, K07F5.17, M03E7.3, T04B2.8, T10E9.6, Y53C10A.15, ZK353.3
Mixed, incl. Heat shock factor: C55C2.4, M03E7.3, T04B2.8, Y53C10A.15, ZK353.3
Mixed, incl. Protein of unknown function DUF1179: F49D11.7, F56D6.12, H38K22.7, Y39F10C.3, Y66A7A.9
Mostly uncharacterized, incl. PapD-like superfamily: C14A6.5, C15H11.13, C28F5.1, F02C9.1, F10G7.12, F46A8.6, F56D6.18, K12C11.5, W01B6.4, Y69A2AR.47
Mixed, incl. PapD-like superfamily: C14A6.5, C15H11.13, F02C9.1, F56D6.18, W01B6.4
Anchoring of the basal body to the plasma membrane, and Protein kinase domain: C14A4.13, C49C8.1, C56C10.6, F26A1.4, F35C11.3, F54F12.1, F54H5.2, M05D6.1, R10D12.10, Y47G6A.13, Y71F9AL.2
Peptidyl-serine phosphorylation: C14A4.13, C49C8.1, C56C10.6, F26A1.4, F54H5.2, R10D12.10
Mixed, incl. Caenorhabditis elegans protein of unknown function (DUF780), and Protein of unknown function DUF780, Caenorhabditis species: nspd-3, nspd-6, nspd-9, nspf-1, nspf-2, nspf-3, nspd-4, nspd-10, nspd-8, Y59E9AR.1, Y59H11AM.1
Caenorhabditis elegans protein of unknown function (DUF780), and Protein of unknown function DUF780, Caenorhabditis species: nspd-3, nspd-6, nspf-3, nspd-4, nspd-10, Y59H11AM.1
Caenorhabditis elegans protein of unknown function (DUF780), and Major sperm protein (MSP) domain: nspd-9, nspf-1, nspf-2, nspd-8, Y59E9AR.1
Mostly uncharacterized, incl. Very-long-chain 3-ketoacyl-CoA synthase activity, and Protein of unknown function DUF829, TMEM53: B0280.11, C09B8.4, gska-3, C40H1.9, C50F4.6, acl-13, wht-5, elo-7, dhs-14, T21G5.1, T25B9.6, elo-8, Y57G11C.6, nhr-62, ZC155.2, gst-21
Mostly uncharacterized, incl. Protein of unknown function DUF829, TMEM53, and ABC-2 type transporter: B0280.11, C09B8.4, gska-3, C50F4.6, wht-5, dhs-14, T21G5.1, T25B9.6, Y57G11C.6, ZC155.2, gst-21
Mixed, incl. ABC-2 type transporter, and MAP kinase activity: B0280.11, gska-3, wht-5, T21G5.1, T25B9.6, Y57G11C.6
Mixed, incl. Bax inhibitor 1-related, and Haspin like kinase domain: C12D8.9, C26C6.6, C50H2.7, F29D10.1, F58F12.2, K05F1.8, fbxa-196, Y39A1A.2, Y42H9AR.2, ZK262.4
Mixed, incl. Focal adhesion, and Mos1 transposase, HTH domain: C26C6.6, F58F12.2, K05F1.8, fbxa-196, ZK262.4
Probable methyltransferase-like protein 24, and Polysaccharide biosynthetic process: oac-4, srw-127, oac-16, F28A10.5, srw-4, oac-28
Spermatid differentiation, and DC-STAMP-like protein: spe-10, spe-42, spe-27, spe-9, swm-1, spe-43, spe-29, spe-15, spe-8, spe-41, try-5, spe-49, spe-12, spe-46, spe-19, spe-47, snf-10, spe-38, spe-6, spe-17
Spermatid differentiation, and Domain of unknown function DX: spe-10, spe-27, swm-1, spe-43, spe-29, spe-15, spe-8, try-5, spe-12, spe-46, spe-19, spe-47, snf-10, spe-6, spe-17
Spermatid differentiation: spe-27, swm-1, spe-43, spe-29, spe-8, try-5, spe-12, spe-19, snf-10, spe-6
Spermatid development: spe-27, spe-29, spe-8, spe-12, spe-19
DC-STAMP-like protein, and Pseudopodium membrane: spe-42, spe-9, spe-41, spe-49, spe-38
Mixed, incl. Protein teg/CotR-like, and STELLO-like: C33F10.8, F35E2.5, ipla-5, T28C6.5, ZC513.3, ZK105.3
Peptidase family M13, and Small G protein signalling modulator 1/2, Rab-binding domain: nep-4, nep-5, nep-6, nep-7, nep-8, nep-9, nep-16, tbc-16, nep-19, Y39G8C.2
Peptidase family M13: nep-5, nep-6, nep-9, nep-16, nep-19
Mostly uncharacterized, incl. Lipopolysaccharide kinase (Kdo/WaaP) family, and AMP-activated protein kinase, glycogen-binding domain: B0273.1, C01F6.2, C18E3.1, C42C1.9, D2045.5, F20H11.4, F25F2.1, irld-8, H32C10.1, H34I24.1, K06A5.3, K08A2.2, M88.3, Y106G6G.1, Y38H8A.2, Y39E4B.11, Y47G6A.3, fbxa-218, Y50E8A.12, Y53F4B.11, Y57G11C.14, Y81G3A.1, ZK930.4, ZK973.8
Mostly uncharacterized, incl. Lipopolysaccharide kinase (Kdo/WaaP) family, and HAD-hyrolase-like: B0273.1, C42C1.9, D2045.5, F20H11.4, F25F2.1, irld-8, H32C10.1, H34I24.1, K06A5.3, K08A2.2, M88.3, Y106G6G.1, Y38H8A.2, Y47G6A.3, Y57G11C.14
